Lysine degradation - Congregicoccus parvus
KEGG pathway oba00310
Organism: Congregicoccus parvus (Prokaryotes > Bacteria > Verrucomicrobiota > Congregicoccus)
Derived from the reference map by orthology, which does not show that the pathway is active here.
Only part of this genome's gene assignments is listed here.
Class: Metabolism > Amino acid metabolism

Reactions:
[Dihydrolipoyllysine-residue succinyltransferase] S-glutaryldihydrolipoyllysine => Glutaryl-CoA. Glutaryl-CoA + Enzyme N6-(dihydrolipoyl)lysine <=> CoA + [Dihydrolipoyllysine-residue succinyltransferase] S-glutaryldihydrolipoyllysine (R02571, EC 2.3.1.61). Catalysed by 2-oxoglutarate dehydrogenase E2 component (dihydrolipoamide succinyltransferase): odhB (ASA1KI_39510).
Enzyme N6-(dihydrolipoyl)lysine => Enzyme N6-(lipoyl)lysine. Enzyme N6-(dihydrolipoyl)lysine + NAD+ <=> Enzyme N6-(lipoyl)lysine + NADH + H+ (R07618, EC 1.8.1.4). Catalysed by dihydrolipoyl dehydrogenase: lpdA_1 (ASA1KI_31500), lpdA_2 (ASA1KI_39520).
L-Lysine <=> (3S)-3,6-Diaminohexanoate (R00461, EC 5.4.3.2). Catalysed by lysine 2,3-aminomutase: ASA1KI_39250.
4-Trimethylammoniobutanal => 4-Trimethylammoniobutanoate. 4-Trimethylammoniobutanal + NAD+ + H2O <=> 4-Trimethylammoniobutanoate + NADH + H+ (R03283, EC 1.2.1.3). Catalysed by aldehyde dehydrogenase (NAD+): ASA1KI_10740.
